Caprolactam degradation - Flagellatimonas centrodinii
KEGG pathway fce00930
Organism: Flagellatimonas centrodinii (Prokaryotes > Bacteria > other Gammaproteobacteria > Flagellatimonas)
The steps and any description are KEGG's general ones. This genome's genes are matched to them by orthology.
Class: Metabolism > Xenobiotics biodegradation and metabolism

## Reactions
* epsilon-Caprolactone => 6-Hydroxyhexanoic acid. epsilon-Caprolactone + H2O <=> 6-Hydroxyhexanoic acid (R03751, EC 3.1.1.83). Catalysed by epsilon-lactone hydrolase: JN531_004185, JN531_008930.
* 5-Carboxy-2-pentenoyl-CoA => (3S)-3-Hydroxyadipyl-CoA. 5-Carboxy-2-pentenoyl-CoA + H2O <=> (3S)-3-Hydroxyadipyl-CoA (R06942, EC 4.2.1.17). Catalysed by 3-hydroxyacyl-CoA dehydrogenase / enoyl-CoA hydratase / 3-hydroxybutyryl-CoA epimerase: JN531_010865; 3-hydroxyacyl-CoA dehydrogenase / enoyl-CoA hydratase / 3-hydroxybutyryl-CoA epimerase / enoyl-CoA isomerase: fadB (JN531_013340).
* (3S)-3-Hydroxyadipyl-CoA => 3-Oxoadipyl-CoA. (3S)-3-Hydroxyadipyl-CoA + NAD+ <=> 3-Oxoadipyl-CoA + NADH + H+ (R06941, EC 1.1.1.35). Catalysed by 3-hydroxyacyl-CoA dehydrogenase / enoyl-CoA hydratase / 3-hydroxybutyryl-CoA epimerase: JN531_010865; 3-hydroxyacyl-CoA dehydrogenase / enoyl-CoA hydratase / 3-hydroxybutyryl-CoA epimerase / enoyl-CoA isomerase: fadB.
* Cyclohexane => Cyclohexanol. Cyclohexane + Oxygen + NADH + H+ <=> Cyclohexanol + NAD+ + H2O (R06945, EC 1.14.15.3). Catalysed by alkane 1-monooxygenase: JN531_004395, JN531_006920.
